Molybdopterin biosynthesis in Flavihumibacter rivuli IMCC34838

Genome GCF_018595685.2 (Bacteroidota); 7 of 12 orthologous groups present.

- MoaA, GTP 3',8-cyclase MoaA (COG2896; EC 4.1.99.22): KJS94_RS09500 (WP_214447462.1, 329 aa)
  GTP + AH2 + S-adenosyl-L-methionine = (8S)-3',8-cyclo-7,8-dihydroguanosine 5'-triphosphate + 5'-deoxyadenosine + L-methionine + A + H(+)
- MoaC, Molybdenum cofactor biosynthesis enzyme MoaC (COG0315; EC 4.6.1.17): KJS94_RS09535 (WP_214447456.1, 303 aa)
  (8S)-3',8-cyclo-7,8-dihydroguanosine 5'-triphosphate = cyclic pyranopterin phosphate + diphosphate
- MoaE, Molybdopterin synthase catalytic subunit MoaE (COG0314; EC 2.8.1.12): KJS94_RS09530 (WP_214447457.1, 147 aa)
  2 [molybdopterin-synthase sulfur-carrier protein]-C-terminal-Gly-aminoethanethioate + cyclic pyranopterin phosphate + H2O = molybdopterin + 2 [molybdopterin-synthase sulfur-carrier protein]-C-terminal Gly-Gly + 2 H(+)
- MoaD, Molybdopterin synthase sulfur carrier subunit MoaD (COG1977; EC 2.8.1.12): KJS94_RS09520 (WP_214447458.1, 77 aa)
  2 [molybdopterin-synthase sulfur-carrier protein]-C-terminal-Gly-aminoethanethioate + cyclic pyranopterin phosphate + H2O = molybdopterin + 2 [molybdopterin-synthase sulfur-carrier protein]-C-terminal Gly-Gly + 2 H(+)
- ThiF, Molybdopterin biosynthesis adenylyltransferase (COG0476; EC 2.7.7.80): KJS94_RS09525 (WP_239804111.1, 370 aa)
  [molybdopterin-synthase sulfur-carrier protein]-C-terminal Gly-Gly + ATP + H(+) = [molybdopterin-synthase sulfur-carrier protein]-C-terminal Gly-Gly-AMP + diphosphate
- MoeA, Molybdopterin Mo-transferase (COG0303; EC 2.10.1.1): KJS94_RS09510 (WP_214447460.1, 394 aa)
  adenylyl-molybdopterin + molybdate = Mo-molybdopterin + AMP + H(+)
- MoaB, Molybdopterin adenylyltransferase MoaB/MogA (COG0521; EC 2.7.7.75): KJS94_RS09535 (WP_214447456.1, 303 aa)
  molybdopterin + ATP + H(+) = adenylyl-molybdopterin + diphosphate
Not found in this genome: ModA (COG0725), ModB (COG4149), ModC (COG4148), MobA (COG0746), MobB (COG1763)
